Organism: Bifidobacterium primatium. Proteins placed by automatic annotation (unreviewed entries).

Member: tRNA (guanine(46)-N(7))-methyltransferase (EC 2.1.1.33). Genes: trmB (CS006_01550, A0A2M9HAP1)
  guanosine(46) in tRNA + S-adenosyl-L-methionine = N(7)-methylguanosine(46) in tRNA + S-adenosyl-L-homocysteine [RHEA:42708]

Pathway: N(7)-methylguanine-tRNA biosynthesis (trna modification) in Bifidobacterium primatium.
